One subsystem of AGORA2 Lysinibacillus sphaericus 2362, a genome-scale metabolic model of Lysinibacillus sphaericus 2362, version 2.01: 4 reactions and 10 genes.
Reactions are grouped by the subsystem they have in other AGORA2 strains.

1. Aminobutyraldehyde Dehydrogenase, EC 1.2.1.-, 1.2.1.19, 1.2.1.3
   4-Aminobutanal + Water + Nicotinamide adenine dinucleotide -> 4-Aminobutanoate + 2 proton + Nicotinamide adenine dinucleotide - reduced  (cytoplasm)
   Genes: Lysinibacillus_sphaericus_2362__.RAST.CDS.3867 or Lysinibacillus_sphaericus_2362__.RAST.CDS.4737 or Lysinibacillus_sphaericus_2362__.RAST.CDS.29 or Lysinibacillus_sphaericus_2362__.RAST.CDS.4736 or Lysinibacillus_sphaericus_2362__.RAST.CDS.550 or Lysinibacillus_sphaericus_2362__.RAST.CDS.4738 or Lysinibacillus_sphaericus_2362__.RAST.CDS.941 or Lysinibacillus_sphaericus_2362__.RAST.CDS.2098 or Lysinibacillus_sphaericus_2362__.RAST.CDS.3871

2. 4-Aminobutyraldehyde:nad[c]+ oxidoreductase, EC 1.2.1.3
   4-Aminobutanal + Water + Nicotinamide adenine dinucleotide phosphate <-> 4-Aminobutanoate + 2 proton + Nicotinamide adenine dinucleotide phosphate - reduced  (cytoplasm)
   Genes: Lysinibacillus_sphaericus_2362__.RAST.CDS.29 or Lysinibacillus_sphaericus_2362__.RAST.CDS.4737 or Lysinibacillus_sphaericus_2362__.RAST.CDS.3867 or Lysinibacillus_sphaericus_2362__.RAST.CDS.4738 or Lysinibacillus_sphaericus_2362__.RAST.CDS.4736 or Lysinibacillus_sphaericus_2362__.RAST.CDS.550 or Lysinibacillus_sphaericus_2362__.RAST.CDS.3871 or Lysinibacillus_sphaericus_2362__.RAST.CDS.2098 or Lysinibacillus_sphaericus_2362__.RAST.CDS.941

3. Aspartate 1-Decarboxylase, EC 4.1.1.11, 4.1.1.15
   L-aspartate + proton -> beta-alanine + Carbon dioxide  (cytoplasm)
   Genes: Lysinibacillus_sphaericus_2362__.RAST.CDS.721

4. Beta-Aminopropion Aldehyde:NAD+ Oxidoreductase
   beta-Aminopropion aldehyde + Water + Nicotinamide adenine dinucleotide -> beta-alanine + 2 proton + Nicotinamide adenine dinucleotide - reduced  (cytoplasm)
   Genes: Lysinibacillus_sphaericus_2362__.RAST.CDS.3871 or Lysinibacillus_sphaericus_2362__.RAST.CDS.2098 or Lysinibacillus_sphaericus_2362__.RAST.CDS.941 or Lysinibacillus_sphaericus_2362__.RAST.CDS.4738 or Lysinibacillus_sphaericus_2362__.RAST.CDS.550 or Lysinibacillus_sphaericus_2362__.RAST.CDS.4736 or Lysinibacillus_sphaericus_2362__.RAST.CDS.29 or Lysinibacillus_sphaericus_2362__.RAST.CDS.4737 or Lysinibacillus_sphaericus_2362__.RAST.CDS.3867

Genes: Lysinibacillus_sphaericus_2362__.RAST.CDS.3867, Lysinibacillus_sphaericus_2362__.RAST.CDS.4737, Lysinibacillus_sphaericus_2362__.RAST.CDS.29, Lysinibacillus_sphaericus_2362__.RAST.CDS.4736, Lysinibacillus_sphaericus_2362__.RAST.CDS.550, Lysinibacillus_sphaericus_2362__.RAST.CDS.4738, Lysinibacillus_sphaericus_2362__.RAST.CDS.941, Lysinibacillus_sphaericus_2362__.RAST.CDS.2098, Lysinibacillus_sphaericus_2362__.RAST.CDS.3871, Lysinibacillus_sphaericus_2362__.RAST.CDS.721

Subsystem: Beta-alanine metabolism